Organism: Spirodela polyrhiza
Source: MapMan bin assignment (PLAZA 5.0)

Genes assigned to this bin (1):
- Spipo5G0036900

MapMan bin: RNA processing > pre-mRNA splicing > U2-type-intron-specific major spliceosome > U2 small nuclear ribonucleoprotein particle (snRNP) > pre-mRNA splicing factor (SFPS/DRT111)
Identifier: 16.2.1.2.8
Parent bin: RNA processing > pre-mRNA splicing > U2-type-intron-specific major spliceosome > U2 small nuclear ribonucleoprotein particle (snRNP)
